RNA processing > pre-mRNA splicing > spliceosome-associated non-snRNP MOS4-associated complex (MAC) > associated components > component MAC5
Schrenkiella parvula, MapMan bin assignment (PLAZA 5.0)

Identifier: 16.2.5.2.1
Parent bin: RNA processing > pre-mRNA splicing > spliceosome-associated non-snRNP MOS4-associated complex (MAC) > associated components

Genes assigned to this bin (2):
- Sp4g12310
- Sp1g06110
